UDP-alpha-D-xylose biosynthesis in Pontimicrobium aquaticum

Class: Nucleotide-sugar biosynthesis. Proteins placed by automatic annotation (unreviewed entries).

Other members. Genes: E5167_10640 (A0A4U0ESK9)
